Arginine and proline metabolism in Nevskia ramosa DSM 11499
Subsystem of AGORA2 Nevskia ramosa DSM 11499, a genome-scale metabolic model of Nevskia ramosa DSM 11499, version 2.01. It holds 31 reactions and 35 genes.
Reactions are grouped by the subsystem they have in other AGORA2 strains.

reaction | equation | compartment | EC | gene rule | PMID
1-Pyrroline-4-hydroxy-2-carboxylate aminohydrolase (decyclizing) | 1-Pyrroline-4-hydroxy-2-carboxylate + H2O + H+ <-> 2,5-Dioxopentanoate + Ammonium | cytoplasm | 3.5.4.22 | g.207204.CDS.2832 | -
N-acetylornithine carbamoyltransferase | N(2)-acetyl-L-ornithine + Carbamoyl phosphate -> N-Acetyl-L-citrulline + phosphate | cytoplasm | 2.1.3.9 | g.207204.CDS.605 | -
acetylornithine transaminase | N(2)-acetyl-L-ornithine + 2-Oxoglutarate <-> 2-acetamido-5-oxopentanoate + L-glutamate | cytoplasm | 2.6.1.11 | g.207204.CDS.1952 | -
glutamate 5-kinase | ATP + L-glutamate -> ADP + L-Glutamate 5-phosphate | cytoplasm | 2.7.2.11 | g.207204.CDS.296 | -
Glutamate-5-semialdehyde dehydrogenase, reversible | L-Glutamate 5-phosphate + H+ + NADPH <-> L-Glutamate 5-semialdehyde + NADP+ + phosphate | cytoplasm | 1.2.1.41 | g.207204.CDS.1572 | -
ornithine transacetylase | N(2)-acetyl-L-ornithine + L-glutamate <-> N-acetyl-L-glutamate(2-) + Ornithine | cytoplasm | 2.3.1.35 | g.207204.CDS.1224 | -
acetylglutamate kinase | N-acetyl-L-glutamate(2-) + ATP -> N-acetyl-L-gamma-glutamyl phosphate(3-) + ADP | cytoplasm | 2.7.2.8 | g.207204.CDS.1439 or g.207204.CDS.1439 | -
putative succinylornthine synthesis (hypothetical reaction) | Ornithine + Succinate -> H2O + N2-Succinyl-L-ornithine | cytoplasm | - | - | -
Succinylornithine transaminase | 2-Oxoglutarate + N2-Succinyl-L-ornithine -> L-glutamate + N2-Succinyl-L-glutamate 5-semialdehyde | cytoplasm | 2.6.1.81 | g.207204.CDS.1952 | -
Succinylglutamic semialdehyde dehydrogenase | H2O + NAD+ + N2-Succinyl-L-glutamate 5-semialdehyde -> 2 H+ + NADH + N2-Succinyl-L-glutamate | cytoplasm | 1.2.1.71 | g.207204.CDS.2707 | -
Adenosylmethionine Decarboxylase | S-Adenosyl-L-methionine + H+ <-> S-Adenosylmethioninamine + CO2 | cytoplasm | 4.1.1.50 | g.207204.CDS.760 | -
allophanate hydrolase | Allophanate + H2O + 3 H+ -> 2 CO2 + 2 Ammonium | cytoplasm | 3.5.1.54 | g.207204.CDS.3966 | -
arginine decarboxylase | L-arginine + H+ -> agmatinium(2+) + CO2 | cytoplasm | 4.1.1.19 | g.207204.CDS.1235 | -
Agmantine deiminase | agmatinium(2+) + H2O -> N-Carbamoylputrescine + Ammonium | cytoplasm | 3.5.3.12 | g.207204.CDS.2513 | -
N-Carbamoylputrescine amidase | H2O + 2 H+ + N-Carbamoylputrescine -> CO2 + Ammonium + Putrescine | cytoplasm | 3.5.1.53 | g.207204.CDS.2599 | -
Arginine succinyltransferase | L-arginine + Succinyl-CoA -> CoA + H+ + N2-Succinyl-L-arginine | cytoplasm | 2.3.1.109 | g.207204.CDS.2761 | -
Succinylarginine dihydrolase | 2 H2O + 2 H+ + N2-Succinyl-L-arginine -> CO2 + 2 Ammonium + N2-Succinyl-L-ornithine | cytoplasm | 2.6.1.69 | g.207204.CDS.2867 | -
L-Erythro-4-Hydroxyglutamate:2-Oxoglutarate Aminotransferase | 2-Oxoglutarate + erythro-4-hydroxy-L-glutamate(1-) -> 4-hydroxy-2-oxoglutarate(2-) + L-glutamate | cytoplasm | 2.6.1.1 | g.207204.CDS.712 or g.207204.CDS.2117 or g.207204.CDS.3921 or g.207204.CDS.1263 | -
2-dehydro-3-deoxy-phosphogluconate aldolase | 4-hydroxy-2-oxoglutarate(2-) <-> glyoxylate + Pyruvate | cytoplasm | 4.1.2.14 | (g.207204.CDS.3888 and g.207204.CDS.3888) or g.207204.CDS.3888 | -
gamma-glutamyl-gamma aminobutyric acid dehydrogenase | gamma-glutamyl-gamma-butyraldehyde + H2O + NADP+ <-> gamma-glutamyl-gamma aminobutyric acid + 2 H+ + NADPH | cytoplasm | 1.2.1.- | g.207204.CDS.1154 | -
Gamma-glutamyl-gamma aminobutyric acid dehydrogenase, NAD | gamma-glutamyl-gamma-butyraldehyde + H2O + NAD+ <-> gamma-glutamyl-gamma aminobutyric acid + 2 H+ + NADH | cytoplasm | 1.2.1.- | g.207204.CDS.1154 | -
methylthioadenosine nucleosidase | 5-Methylthioadenosine + H2O -> 5-Methylthio-D-ribose + Adenine | cytoplasm | 3.2.2.16 | g.207204.CDS.1283 and g.207204.CDS.1283 | -
5-Methylthioadenosine Phosphorylase | 5-Methylthioadenosine + phosphate -> 5-Methylthio-5-deoxy-D-ribose 1-phosphate + Adenine | cytoplasm | 2.4.2.28 | g.207204.CDS.1849 or g.207204.CDS.3991 | -
5-Methylthioribose-1-Phosphate Isomerase | 5-Methylthio-5-deoxy-D-ribose 1-phosphate <-> 5-Methylthio-5-deoxy-D-ribulose 1-phosphate | cytoplasm | 5.3.1.23 | g.207204.CDS.2776 | -
5-Methylthio-5-Deoxy-D-Ribulose 1-Phosphate Dehydratase | 5-Methylthio-5-deoxy-D-ribulose 1-phosphate -> 2,3-diketo-5-methylthio-1-phosphopentane + H2O | cytoplasm | 4.2.1.109 | g.207204.CDS.946 | -
L-ProlineNADP+ 5-oxidoreductase | NADP+ + L-proline <-> 1-Pyrroline-5-carboxylate + 2 H+ + NADPH | cytoplasm | 1.5.1.2 | g.207204.CDS.3365 | -
L-ProlineNAD+ 5-Oxidoreductase | NAD+ + L-proline -> 1-Pyrroline-5-carboxylate + 2 H+ + NADH | cytoplasm | 1.5.1.2, 1.5.99.8 | g.207204.CDS.3365 | -
Proline Dehydrogenase | FAD + L-proline -> 1-Pyrroline-5-carboxylate + FADH2 + H+ | cytoplasm | 1.5.-.-, 1.5.99.8 | g.207204.CDS.3381 | -
Proline dehydrogenase (trans-4-Hydroxy-L-proline) | trans-4-hydroxy-L-proline + FAD <-> L-1-Pyrroline-3-hydroxy-5-carboxylate + FADH2 + H+ | cytoplasm | 1.5.99.8 | g.207204.CDS.3381 | -
N-succinyl-L-citrulline desuccinylase (spontaneous) | H2O + N-succinyl-L-citrulline -> L-citrulline + H+ + Succinate | cytoplasm | - | - | -
urease | H2O + 2 H+ + Urea -> CO2 + 2 Ammonium | cytoplasm | 3.5.1.5 | (g.207204.CDS.3961 and g.207204.CDS.3947 and g.207204.CDS.3953) or (g.207204.CDS.3981 and g.207204.CDS.3968 and g.207204.CDS.3984 and g.207204.CDS.4017) | -